7,8-dihydroneopterin triphosphate biosynthesis in Corynebacterium pilosum

Class: Cofactor biosynthesis. Proteins placed by automatic annotation (unreviewed entries).

Sub-pathway: 7,8-dihydroneopterin triphosphate from GTP
Step 1 of 1: GTP cyclohydrolase I (EC 3.5.4.16). Genes: folE (NCTC11862_00633, A0A376CKY9)
  GTP + H2O = 7,8-dihydroneopterin 3'-triphosphate + formate + H(+) [RHEA:17473]
